Choline metabolism in cancer - Equus asinus (ass)
KEGG pathway eai05231
Organism: Equus asinus (ass) (Eukaryotes > Animals > Mammals > Perissodactyla)
The steps and any description are KEGG's general ones. This genome's genes are matched to them by orthology.
Class: Human Diseases > Cancer: overview

Abnormal choline metabolism is emerging as a metabolic hallmark that is associated with oncogenesis and tumour progression. Following transformation, oncogenic signalling via pathways such as the RAS and PI3K-AKT pathways, and transcription factors associated with oncogenesis such as hypoxia-inducible factor 1 (HIF1) mediate overexpression and activation of choline cycle enzymes, which causes increased levels of choline-containing precursors and breakdown products of membrane phospholipids. These products of choline phospholipid metabolism, such as phosphocholine (PCho), diacylglycerol (DAG) and phosphatidic acid, may function as second messengers that are essential for the mitogenic activity of growth factors, particularly in the activation of the ras-raf-1-MAPK cascade and protein kinase C pathway.

Interactions and regulation (reference wiring, genes placed by orthology)
- Key: -> activation, -| inhibition, => induced expression, =| repressed expression, --- binding, -+- dissociation, ..> indirect effect, -/- lost interaction, ... state change.
- EGF group (EGF, PDGFA, PDGFB, PDGFC, PDGFD) -> EGFR/PDGFRA/PDGFRB
- EGFR/PDGFRA/PDGFRB -> GRB2; PIK3CA group (PIK3CA, PIK3CD, PIK3CB, PIK3R3, PIK3R2, PIK3R1)
- GRB2 -> SOS1/SOS2
- SOS1/SOS2 -> HRAS group (HRAS, KRAS, NRAS, 106829397 [KRAS])
- HRAS group -> RAF1/106830991 [RAF1]; 123286146 [RALGDS]/123286149 [RALGDS]/123286150 [RALGDS]
- HRAS group -> PLD2/PLD1; PLCG1 (indirect effect)
- RAF1/106830991 [RAF1] -> PLD2/PLD1; CHKA/CHKB (indirect effect)
- RAF1/106830991 [RAF1] -> MAP2K1/MAP2K2 (phosphorylation)
- MAP2K1/MAP2K2 -> MAPK3/MAPK1 (phosphorylation)
- MAPK3/MAPK1 -| PCYT1B/PCYT1A (phosphorylation)
- MAPK3/MAPK1 => PLA2G4F group (PLA2G4F, PLA2G4D, PLA2G4E, PLA2G4B, PLA2G4A)
- 123286146 [RALGDS]/123286149 [RALGDS]/123286150 [RALGDS] -> MAPK8/MAPK10/MAPK9
- 123286146 [RALGDS]/123286149 [RALGDS]/123286150 [RALGDS] -> PLD2/PLD1; CHKA/CHKB (indirect effect)
- MAPK8/MAPK10/MAPK9 -| PCYT1B/PCYT1A (phosphorylation)
- MAPK8/MAPK10/MAPK9 => PLA2G4F group
- PIK3CA group -> Phosphatidylinositol-3,4,5-trisphosphate
- PIK3CA group -> CHKA/CHKB; PLD2/PLD1 (indirect effect)
- Phosphatidylinositol-3,4,5-trisphosphate -> PDPK1
- PDPK1 -> AKT3/AKT1/AKT2
- AKT3/AKT1/AKT2 -| TSC1/TSC2 (phosphorylation)
- RHEB -> MTOR
- MTOR -> RPS6KB2/RPS6KB1 (phosphorylation)
- MTOR -| EIF4EBP1 (phosphorylation)
- SP1 -> SLC5A7 group (SLC5A7, SLC44A1, SLC44A4, SLC44A5, SLC44A2, SLC44A3, SLC22A2, SLC22A3, SLC22A5, SLC22A4, LOC106842042) (indirect effect)
- HIF1A -> CHKA/CHKB (indirect effect)
- Phosphatidate -> RAF1/106830991 [RAF1]; MTOR; PIP5K1C/PIP5K1B/PIP5K1A; RAC1/RAC2/RAC3
- RAC1/RAC2/RAC3 -> WASF1/WASF2/WASF3 (indirect effect)
- PIP5K1C/PIP5K1B/PIP5K1A -> WAS (indirect effect)
- JUN/FOS -> CHKA/CHKB (indirect effect)
- SP1 -> PLD2/PLD1 (indirect effect)
- SP1 -> PCYT1B/PCYT1A (indirect effect)
- Diacylglycerol -> PRKCA/PRKCB/PRKCG

Genes
- PIP5K1C (106832317): phosphatidylinositol 4-phosphate 5-kinase type-1 gamma isoform X1 [K00889; EC 2.7.1.68]
- PIP5K1B (106834849): phosphatidylinositol 4-phosphate 5-kinase type-1 beta isoform X1 [K00889; EC 2.7.1.68]
- PIP5K1A (106846511): phosphatidylinositol 4-phosphate 5-kinase type-1 alpha isoform X1 [K00889; EC 2.7.1.68]
- DGKK (106822121): diacylglycerol kinase kappa [K00901; EC 2.7.1.107]
- DGKQ (106825420): LOW QUALITY PROTEIN: diacylglycerol kinase theta [K00901; EC 2.7.1.107]
- DGKI (106829983): diacylglycerol kinase iota isoform X1 [K00901; EC 2.7.1.107]
- DGKG (106834547): diacylglycerol kinase gamma isoform X1 [K00901; EC 2.7.1.107]
- DGKB (106838010): diacylglycerol kinase beta isoform X1 [K00901; EC 2.7.1.107]
- DGKA (106841300): diacylglycerol kinase alpha isoform X1 [K00901; EC 2.7.1.107]
- DGKE (106843848): diacylglycerol kinase epsilon isoform X1 [K00901; EC 2.7.1.107]
- DGKZ (106843931): diacylglycerol kinase zeta isoform X1 [K00901; EC 2.7.1.107]
- DGKD (106844853): diacylglycerol kinase delta isoform X1 [K00901; EC 2.7.1.107]
- DGKH (106847557): diacylglycerol kinase eta isoform X7 [K00901; EC 2.7.1.107]
- PIK3CA (106829313): phosphatidylinositol 4,5-bisphosphate 3-kinase catalytic subunit alpha isoform isoform X1 [K00922; EC 2.7.1.153]
- PIK3CD (106836695): phosphatidylinositol 4,5-bisphosphate 3-kinase catalytic subunit delta isoform isoform X1 [K00922; EC 2.7.1.153]
- PIK3CB (106838100): phosphatidylinositol 4,5-bisphosphate 3-kinase catalytic subunit beta isoform [K00922; EC 2.7.1.153]
- PCYT1B (106824117): choline-phosphate cytidylyltransferase B isoform X1 [K00968; EC 2.7.7.15]
- PCYT1A (106848311): choline-phosphate cytidylyltransferase A [K00968; EC 2.7.7.15]
- CHPT1 (106827266): cholinephosphotransferase 1 [K00994; EC 2.7.8.2]
- PLPP3 (106833476): phospholipid phosphatase 3 isoform X2 [K01080; EC 3.1.3.4, 3.1.3.113, 3.1.3.114, 3.1.3.115]
- PLPP1 (106843361): phospholipid phosphatase 1 isoform X1 [K01080; EC 3.1.3.4, 3.1.3.113, 3.1.3.114, 3.1.3.115]
- PLPP2 (106846459): phospholipid phosphatase 2 isoform X1 [K01080; EC 3.1.3.4, 3.1.3.113, 3.1.3.114, 3.1.3.115]
- PLD2 (106844149): phospholipase D2 isoform X1 [K01115; EC 3.1.4.4]
- PLD1 (106847524): LOW QUALITY PROTEIN: phospholipase D1 [K01115; EC 3.1.4.4]
- PLCG1 (106834358): 1-phosphatidylinositol 4,5-bisphosphate phosphodiesterase gamma-1 isoform X1 [K01116; EC 3.1.4.11]
- PIK3R3 (106822593): phosphoinositide-3-kinase regulatory subunit alpha/beta/delta [K02649]
- PIK3R2 (106824993): LOW QUALITY PROTEIN: phosphatidylinositol 3-kinase regulatory subunit beta [K02649]
- PIK3R1 (106840141): phosphatidylinositol 3-kinase regulatory subunit alpha isoform X2 [K02649]
- PRKCA (106835567): protein kinase C alpha type isoform X1 [K02677; EC 2.7.11.13]
- HRAS (106824973): GTPase HRas isoform X1 [K02833]
- SOS1 (106825844): son of sevenless homolog 1 isoform X1 [K03099]
- SOS2 (106839506): son of sevenless homolog 2 isoform X1 [K03099]
- EGF (106829795): LOW QUALITY PROTEIN: pro-epidermal growth factor [K04357]
- PDGFA (106834748): platelet-derived growth factor subunit A isoform X3 [K04359]
- EGFR (106824133): epidermal growth factor receptor isoform X1 [K04361; EC 2.7.10.1]
- PDGFRA (106839051): platelet-derived growth factor receptor alpha isoform X2 [K04363; EC 2.7.10.1]
- GRB2 (106830292): growth factor receptor-bound protein 2 isoform X1 [K04364]
- RAF1 (106829345): RAF proto-oncogene serine/threonine-protein kinase isoform X1 [K04366; EC 2.7.11.1]
- 106830991: LOW QUALITY PROTEIN: RAF proto-oncogene serine/threonine-protein kinase-like [K04366; EC 2.7.11.1]
- MAP2K1 (106840602): dual specificity mitogen-activated protein kinase kinase 1 isoform X1 [K04368; EC 2.7.12.2]
- MAP2K2 (106832322): dual specificity mitogen-activated protein kinase kinase 2 [K04369; EC 2.7.12.2]
- MAPK3 (106845632): mitogen-activated protein kinase 3 [K04371; EC 2.7.11.24]
- MAPK1 (106848262): mitogen-activated protein kinase 1 [K04371; EC 2.7.11.24]
- FOS (106827712): proto-oncogene c-Fos [K04379]
- RAC1 (106840518): ras-related C3 botulinum toxin substrate 1 isoform X1 [K04392]
- MAPK8 (106831384): mitogen-activated protein kinase 8 isoform X1 [K04440; EC 2.7.11.24]
- MAPK10 (106839421): mitogen-activated protein kinase 10 isoform X2 [K04440; EC 2.7.11.24]
- MAPK9 (106843729): mitogen-activated protein kinase 9 isoform X1 [K04440; EC 2.7.11.24]
- JUN (106833477): LOW QUALITY PROTEIN: transcription factor AP-1 [K04448]
- AKT3 (106835457): RAC-gamma serine/threonine-protein kinase isoform X1 [K04456; EC 2.7.11.1]
- AKT1 (106839597): RAC-alpha serine/threonine-protein kinase [K04456; EC 2.7.11.1]
- AKT2 (106843289): RAC-beta serine/threonine-protein kinase [K04456; EC 2.7.11.1]
- SP1 (106835289): transcription factor Sp1 isoform X1 [K04684]
- RPS6KB2 (106833496): ribosomal protein S6 kinase beta-2 [K04688; EC 2.7.11.1]
- RPS6KB1 (106841135): ribosomal protein S6 kinase beta-1 isoform X1 [K04688; EC 2.7.11.1]
- PDGFRB (106838493): platelet-derived growth factor receptor beta isoform X1 [K05089; EC 2.7.10.1]
- PDGFC (106833032): platelet-derived growth factor C isoform X2 [K05450]
- PDGFD (106843123): platelet-derived growth factor D isoform X1 [K05450]
- WAS (106827440): LOW QUALITY PROTEIN: wiskott-Aldrich syndrome protein [K05747]
- WASF2 (106839098): wiskott-Aldrich syndrome protein family member 2 [K05748]
- WASF1 (106829752): wiskott-Aldrich syndrome protein family member 1 isoform X1 [K05753]
- WASF3 (106832892): wiskott-Aldrich syndrome protein family member 3 isoform X1 [K06083]
- LYPLA1 (106829591): acyl-protein thioesterase 1 isoform X1 [K06128; EC 3.1.1.5]
- 123284088: uncharacterized protein LOC123284088 [K06128; EC 3.1.1.5]
- PDPK1 (106826000): 3-phosphoinositide-dependent protein kinase 1 isoform X6 [K06276; EC 2.7.11.1]
- SLC44A1 (106826876): choline transporter-like protein 1 isoform X1 [K06515]
- MTOR (106836676): serine/threonine-protein kinase mTOR isoform X3 [K07203; EC 2.7.11.1]
- EIF4EBP1 (106837686): eukaryotic translation initiation factor 4E-binding protein 1 [K07205]
- TSC1 (106845368): hamartin isoform X1 [K07206]
- TSC2 (106836234): tuberin [K07207]
- RHEB (106823355): GTP-binding protein Rheb isoform X1 [K07208]
- KRAS (106825548): GTPase KRas isoform X2 [K07827]
- 106829397: GTPase KRas [K07827]
- NRAS (106835678): GTPase NRas [K07828]
- RAC2 (106837585): ras-related C3 botulinum toxin substrate 2 isoform X1 [K07860]
- RAC3 (106846070): ras-related C3 botulinum toxin substrate 3 isoform X1 [K07861]
- LOC106842042 (106842042): MFS transporter, OCT family, solute carrier family 22 (organic cation transporter), member 1 [K08198]
- SLC22A2 (106842043): MFS transporter, OCT family, solute carrier family 22 (organic cation transporter), member 2 [K08199]
- SLC22A3 (106842045): MFS transporter, OCT family, solute carrier family 22 (organic cation transporter), member 3 [K08200]
- SLC22A5 (106841019): MFS transporter, OCT family, solute carrier family 22 (organic cation transporter), member 4/5/21 [K08202]
- SLC22A4 (106841022): MFS transporter, OCT family, solute carrier family 22 (organic cation transporter), member 4/5/21 [K08202]
- HIF1A (106848533): LOW QUALITY PROTEIN: hypoxia-inducible factor 1-alpha [K08268]
- 123286146: ral guanine nucleotide dissociation stimulator-like [K08732]
- 123286149: ral guanine nucleotide dissociation stimulator-like [K08732]
- 123286150: ral guanine nucleotide dissociation stimulator-like [K08732]
- CHKA (106844277): LOW QUALITY PROTEIN: choline kinase alpha [K14156; EC 2.7.1.32, 2.7.1.82]
- CHKB (106846021): choline/ethanolamine kinase isoform X1 [K14156; EC 2.7.1.32, 2.7.1.82]
- SLC5A7 (106829396): solute carrier family 5 (high affinity choline transporter), member 7 [K14387]
- SLC44A3 (106828109): solute carrier family 44 (choline transporter-like protein), member 3 [K15282]
- SLC44A4 (106822330): choline transporter-like protein 4 isoform X1 [K15377]
- SLC44A5 (106836497): choline transporter-like protein 5 isoform X1 [K15377]
- SLC44A2 (106846620): choline transporter-like protein 2 isoform X1 [K15377]
- PLA2G4F (106841342): LOW QUALITY PROTEIN: cytosolic phospholipase A2 zeta [K16342; EC 3.1.1.4]
- PLA2G4D (106841343): cytosolic phospholipase A2 delta isoform X1 [K16342; EC 3.1.1.4]
- PLA2G4E (106841344): cytosolic phospholipase A2 epsilon [K16342; EC 3.1.1.4]
- PLA2G4B (106841348): cytosolic phospholipase A2 beta isoform X2 [K16342; EC 3.1.1.4]
- PLA2G4A (106846782): cytosolic phospholipase A2 isoform X1 [K16342; EC 3.1.1.4]
- PDGFB (106836855): platelet-derived growth factor subunit B isoform X1 [K17386]
- GPCPD1 (106823173): glycerophosphocholine phosphodiesterase GPCPD1 isoform X1 [K18695; EC 3.1.4.2]
- PRKCB (106823831): protein kinase C beta type isoform X1 [K19662; EC 2.7.11.13]
- PRKCG (106840859): protein kinase C gamma type [K19663; EC 2.7.11.13]
